Pyrimidine degradation in Actinoplanes friuliensis DSM 7358

Genome GCF_000494755.1 (Actinomycetota); 7 of 7 orthologous groups present.

- SsuD, Pyrimidine monooxygenase RutA (COG2141; EC 1.14.99.46): AFR_RS01355 (WP_023357493.1, 266 aa), AFR_RS03550 (WP_023357933.1, 739 aa), AFR_RS03555 (WP_023357934.1, 308 aa), AFR_RS04355 (WP_041840597.1, 338 aa), AFR_RS04790 (WP_023358253.1, 309 aa), AFR_RS06000 (WP_023359005.1, 302 aa), AFR_RS07000 (WP_023359202.1, 280 aa), AFR_RS09790 (WP_023359894.1, 296 aa), AFR_RS11465 (WP_023360546.1, 277 aa), AFR_RS13395 (WP_023361005.1, 326 aa), AFR_RS13745 (WP_041840842.1, 345 aa), AFR_RS14505 (WP_023361224.1, 287 aa), AFR_RS15595 (WP_023361443.1, 312 aa), AFR_RS18085 (WP_023362205.1, 293 aa), AFR_RS19125 (WP_023362441.1, 292 aa), AFR_RS19310 (WP_023362472.1, 344 aa), AFR_RS20100 (WP_041841003.1, 261 aa), AFR_RS20250 (WP_041842458.1, 316 aa), AFR_RS20640 (WP_023362738.1, 367 aa), AFR_RS21690 (WP_023362947.1, 285 aa), AFR_RS22310 (WP_023363072.1, 318 aa), AFR_RS22420 (WP_023363094.1, 361 aa), AFR_RS22455 (WP_023363101.1, 382 aa), AFR_RS22495 (WP_023363109.1, 367 aa), AFR_RS22500 (WP_023363110.1, 343 aa), AFR_RS22505 (WP_023363112.1, 435 aa), AFR_RS22510 (WP_023363113.1, 378 aa), AFR_RS23275 (WP_041841068.1, 289 aa), AFR_RS23435 (WP_023363465.1, 298 aa), AFR_RS23805 (WP_023363589.1, 294 aa), AFR_RS26780 (WP_023364443.1, 350 aa), AFR_RS27680 (WP_023560112.1, 331 aa), AFR_RS28155 (WP_023560204.1, 295 aa), AFR_RS31405 (WP_023560846.1, 316 aa), AFR_RS31930 (WP_023560951.1, 288 aa), AFR_RS31940 (WP_023560953.1, 333 aa), AFR_RS31965 (WP_023560958.1, 290 aa), AFR_RS32675 (WP_023561102.1, 340 aa), AFR_RS32890 (WP_023561143.1, 364 aa), AFR_RS32925 (WP_023561150.1, 366 aa), AFR_RS32935 (WP_023561152.1, 353 aa), AFR_RS33715 (WP_041841346.1, 267 aa), AFR_RS34050 (WP_041841353.1, 301 aa), AFR_RS35935 (WP_023561743.1, 309 aa), AFR_RS36305 (WP_238547182.1, 327 aa), AFR_RS47515 (WP_023560575.1, 800 aa)
  (1) uracil + FMNH2 + NADH + O2 = (Z)-3-ureidoacrylate + FMN + NAD(+) + H2O + H(+). (2) thymine + FMNH2 + NADH + O2 = (Z)-2-methylureidoacrylate + FMN + NAD(+) + H2O + H(+)
- PncA, Ureidoacrylate amidohydrolase (COG1335; EC 3.5.1.110): AFR_RS06385 (WP_023359082.1, 191 aa), AFR_RS10610 (WP_023360221.1, 204 aa), AFR_RS13240 (WP_023360974.1, 228 aa), AFR_RS17735 (WP_041840944.1, 204 aa), AFR_RS27020 (WP_023364535.1, 183 aa), AFR_RS33045 (WP_023561173.1, 198 aa), AFR_RS34525 (WP_023561466.1, 230 aa), AFR_RS34530 (WP_023561467.1, 221 aa)
  (1) (Z)-3-ureidoacrylate + H2O + H(+) = (Z)-3-aminoacrylate + NH4(+) + CO2. (2) (Z)-2-methylureidoacrylate + H2O + H(+) = (Z)-2-methylaminoacrylate + NH4(+) + CO2
- RidA, Enamine deaminase RidA (COG0251; EC 3.5.99.10): AFR_RS03800 (WP_023357986.1, 131 aa), AFR_RS10245 (WP_023360076.1, 136 aa), AFR_RS14285 (WP_023361181.1, 125 aa), AFR_RS14810 (WP_023361285.1, 134 aa), AFR_RS22450 (WP_023363100.1, 135 aa), AFR_RS31045 (WP_023560774.1, 125 aa), AFR_RS41740 (WP_023562892.1, 136 aa), AFR_RS41850 (WP_023562914.1, 163 aa), AFR_RS42305 (WP_023563003.1, 130 aa)
  (1) 2-iminobutanoate + H2O = 2-oxobutanoate + NH4(+). (2) 2-iminopropanoate + H2O = pyruvate + NH4(+)
- NfnB, Malonic semialdehyde reductase (COG0778; EC 1.1.1.298): AFR_RS02275 (WP_023357676.1, 205 aa), AFR_RS08615 (WP_023359525.1, 210 aa), AFR_RS23285 (WP_023363406.1, 204 aa), AFR_RS28655 (WP_023560304.1, 218 aa)
  3-hydroxypropanoate + NADP(+) = 3-oxopropanoate + NADPH + H(+)
- YdfG, 3-hydroxy acid dehydrogenase (COG4221; 1.1.1.298;EC 1.1.1.381): AFR_RS13630 (WP_023361053.1, 238 aa), AFR_RS15535 (WP_023361431.1, 290 aa), AFR_RS23200 (WP_023363389.1, 241 aa), AFR_RS23500 (WP_041841073.1, 226 aa), AFR_RS31155 (WP_023560796.1, 245 aa), AFR_RS37740 (WP_023562098.1, 266 aa), AFR_RS40515 (WP_023562650.1, 252 aa)
  3-hydroxypropanoate + NADP(+) = 3-oxopropanoate + NADPH + H(+); L-allo-threonine + NADP(+) = aminoacetone + CO2 + NADPH
- RutF, NADH-flavin reductase (COG1853; EC 1.5.1.42): AFR_RS10970 (WP_023360360.1, 210 aa), AFR_RS32930 (WP_023561151.1, 171 aa), AFR_RS42710 (WP_041841595.1, 179 aa), AFR_RS46135 (WP_063749617.1, 170 aa)
  FMNH2 + NAD(+) = FMN + NADH + 2 H(+)
- UraA, Xanthine/uracil permease (COG2233): AFR_RS19945 (WP_023362599.1, 459 aa)
